Organism: Micromonas commoda
Source: MapMan bin assignment (PLAZA 5.0)

Genes assigned to this bin (1):
- MCO07G107

MapMan bin: Protein modification > phosphorylation > protein serine/threonine phosphatase superfamily > PPP Fe-Zn-dependent phosphatase families > PP4-class phosphatase complex > regulatory component PP4R2L
Identifier: 18.4.25.1.3.2
Parent bin: Protein modification > phosphorylation > protein serine/threonine phosphatase superfamily > PPP Fe-Zn-dependent phosphatase families > PP4-class phosphatase complex
